3',5'-cyclic AMP degradation in Gopherus evgoodei

Class: Purine metabolism. Proteins placed by automatic annotation (unreviewed entries).

Sub-pathway: AMP from 3',5'-cyclic AMP
Step 1 of 1: 3',5'-cyclic-AMP phosphodiesterase (EC 3.1.4.53). Genes: PDE4B (A0A8C4W1R3), ENSGEVG00005006136.1 (A0A8C4W275), PDE4D (A0A8C4W2A5), ENSGEVG00005006928.1 (A0A8C4W527), PDE4A (A0A8C4WL87), PDE8B (A0A8C4YFB5), PDE4C (A0A8C4YKD3)
  3',5'-cyclic AMP + H2O = AMP + H(+) [RHEA:25277]

Not placed at a step:
Other members. Genes: PDE8A (A0A8C4WF87)
